EXOC4: predicted functional interactions
Reactome functional interaction network. Organism: Homo sapiens.

- EXOC4 has a predicted functional interaction (classifier score) with ATG16L1 (0.91), DLG4 (0.91), EXOC3L1 (0.97), EXOC3L2 (0.89), EXOC6B (0.97), SNAP29 (0.89), STX11 (0.89).